Isopentenyl diphosphate biosynthesis via DXP pathway in Thermoanaerobacter thermocopriae

Class: Isoprenoid biosynthesis. Proteins placed by automatic annotation (unreviewed entries).

Sub-pathway: isopentenyl diphosphate from 1-deoxy-D-xylulose 5-phosphate
Step 1 of 6: 1-deoxy-D-xylulose-5-phosphate reductoisomerase (EC 1.1.1.267). Genes: dxr (Thit_1196, D3T2K8)
  2-C-methyl-D-erythritol 4-phosphate + NADP(+) = 1-deoxy-D-xylulose 5-phosphate + NADPH + H(+) [RHEA:13717]
Step 2 of 6: 2-C-methyl-D-erythritol 4-phosphate cytidylyltransferase (EC 2.7.7.60). Genes: ispD (Thit_2003, D3T4U5)
  2-C-methyl-D-erythritol 4-phosphate + CTP + H(+) = 4-CDP-2-C-methyl-D-erythritol + diphosphate [RHEA:13429]
Step 3 of 6: 4-(cytidine 5'-diphospho)-2-C-methyl-D-erythritol kinase (EC 2.7.1.148). Genes: ispE (Thit_2227, D3T5R5)
  4-CDP-2-C-methyl-D-erythritol + ATP = 4-CDP-2-C-methyl-D-erythritol 2-phosphate + ADP + H(+) [RHEA:18437]
Step 4 of 6: 2-C-methyl-D-erythritol 2,4-cyclodiphosphate synthase (EC 4.6.1.12). Genes: ispF (Thit_2001, D3T4U3)
  4-CDP-2-C-methyl-D-erythritol 2-phosphate = 2-C-methyl-D-erythritol 2,4-cyclic diphosphate + CMP [RHEA:23864]
Step 5 of 6: (E)-4-hydroxy-3-methylbut-2-enyl-diphosphate synthase (flavodoxin) (EC 1.17.7.3). Genes: ispG (Thit_1194, D3T2K6)
  (2E)-4-hydroxy-3-methylbut-2-enyl diphosphate + oxidized [flavodoxin] + H2O + 2 H(+) = 2-C-methyl-D-erythritol 2,4-cyclic diphosphate + reduced [flavodoxin] [RHEA:43604]
Step 6 of 6: 4-hydroxy-3-methylbut-2-enyl diphosphate reductase (EC 1.17.7.4). Genes: ispH (Thit_1147, D3T8Y0)
  dimethylallyl diphosphate + 2 oxidized [2Fe-2S]-[ferredoxin] + H2O = (2E)-4-hydroxy-3-methylbut-2-enyl diphosphate + 2 reduced [2Fe-2S]-[ferredoxin] + 2 H(+) [RHEA:24825]
  isopentenyl diphosphate + 2 oxidized [2Fe-2S]-[ferredoxin] + H2O = (2E)-4-hydroxy-3-methylbut-2-enyl diphosphate + 2 reduced [2Fe-2S]-[ferredoxin] + 2 H(+) [RHEA:24488]
